Organism: Azospirillum oryzae. Proteins placed by automatic annotation (unreviewed entries).

Sub-pathway: 5-phospho-alpha-D-ribose 1-diphosphate from D-ribose 5-phosphate (route I)
Step 1 of 1: ribose-phosphate diphosphokinase (EC 2.7.6.1). Genes: prs (HUE56_13490, A0A1X7H8D2)
  D-ribose 5-phosphate + ATP = 5-phospho-alpha-D-ribose 1-diphosphate + AMP + H(+) [RHEA:15609]

Pathway: 5-phospho-alpha-D-ribose 1-diphosphate biosynthesis (metabolic intermediate biosynthesis) in Azospirillum oryzae.
